Organism: Sorghum bicolor
Source: SorghumBicolorCyc table of 20230103 (computationally predicted pathway/genome database)

Reactions in order:
1. sucrose + H2O => β-D-fructofuranose + D-glucopyranose (EC 3.2.1.26, 3.2.1.48)
   enzyme: sucrose α-glucosidase, encoded by Sobic.005G058800
2. D-glucopyranose + ATP => D-glucopyranose 6-phosphate + ADP + H+ (EC 2.7.1.1, 2.7.1.2)
   enzyme: glucokinase, encoded by Sobic.003G280400
3. α-D-glucose 6-phosphate <=> β-D-fructofuranose 6-phosphate (EC 5.3.1.9)
   enzyme: glucose-6-phosphate isomerase, encoded by Sobic.001G071800, Sobic.002G230600
4. β-D-fructofuranose + ATP => H+ + β-D-fructofuranose 6-phosphate + ADP (EC 2.7.1.4)
   enzyme: fructokinase, encoded by Sobic.010G095000, Sobic.003G358000, Sobic.003G386000, Sobic.007G014700, Sobic.001G172300
   follows step 1

Genes (9): Sobic.005G058800, Sobic.003G280400, Sobic.001G071800, Sobic.002G230600, Sobic.010G095000, Sobic.003G358000, Sobic.003G386000, Sobic.007G014700, Sobic.001G172300

The pathway described above is: sucrose degradation III (sucrose invertase)

Identifier: PWY-621
Synonyms: sucrose mobilization
Pathway class: Sucrose Degradation
Evidence in the reference record: computational

Summary (from the reference record of this pathway):
In plants, sucrose is cleaved by either invertase or sucrose synthase. Invertase activity is found in the cytoplasm, vacuole, and apoplast, whereas sucrose cleavage by sucrose synthase is only found in the cytoplasm. Hexoses derived from sucrose degradation are used to meet the energy and substrate requirements for plant growth or are used in the synthesis of fructans, starch, and cellulose.
